One subsystem of AGORA2 Bacillus pseudofirmus OF4, a genome-scale metabolic model of Bacillus pseudofirmus OF4, version 2.01: 8 reactions and 7 genes.

1. N-acetylglutamate synthase, EC 2.3.1.1
   Acetyl-CoA + L-glutamate -> N-acetyl-L-glutamate(2-) + CoA + H+  (cytosol)
   Genes: 398511.4.425_19_1.peg or 398511.4.425_19_1.peg
   MetaNetX MNXR30582

2. Acetylornithine deacetylase, reversible, EC 3.5.1.14, 3.5.1.16
   N(2)-acetyl-L-ornithine + H2O <-> Acetate + Ornithine  (cytosol)
   Genes: 398511.4.423_8.peg
   MetaNetX MNXR30607

3. ornithine carbamoyltransferase, EC 2.1.3.3
   Carbamoyl phosphate + Ornithine <-> L-citrulline + H+ + phosphate  (cytosol)
   Genes: 398511.4.420_21.peg
   MetaNetX MNXR51003

4. Ornithine Decarboxylase, EC 4.1.1.17
   H+ + Ornithine -> CO2 + Putrescine  (cytosol)
   Genes: g.1270.peg.2832
   Rhea 22967; KEGG R00670; MetaNetX MNXR102209

5. Spermidine Synthase, EC 2.5.1.16
   S-Adenosylmethioninamine + Putrescine -> 5-Methylthioadenosine + H+ + Spermidine  (cytosol)
   Genes: g.1270.peg.544
   KEGG R01920; MetaNetX MNXR95860

6. N-acetyl-g-glutamyl-phosphate reductase, EC 1.2.1.38
   2-acetamido-5-oxopentanoate + NADP+ + phosphate <-> N-acetyl-L-gamma-glutamyl phosphate(3-) + H+ + NADPH  (cytosol)
   Genes: 398511.4.424_5.peg
   MetaNetX MNXR571

7. Arginase, EC 3.5.3.1
   L-arginine + H2O -> Ornithine + Urea  (cytosol)
   Genes: g.1270.peg.3450
   Rhea 20572; KEGG R00551; MetaNetX MNXR95945

8. L-Glutamate 5-Semialdehyde Dehydratase (Spontaneous)
   L-Glutamate 5-semialdehyde -> 1-Pyrroline-5-carboxylate + H2O + H+  (cytosol)
   Rhea 28237; KEGG R03314; MetaNetX MNXR99897

Subsystem: Urea cycle